Mureine biosynthesis in Roseovarius mucosus SMR3

Genome GCF_002080415.1 (Alphaproteobacteria); 11 of 11 orthologous groups present.

- MurA, UDP-N-acetylglucosamine enolpyruvyl transferase (COG0766; EC 2.5.1.7): ROSMUCSMR3_RS13625 (WP_008279229.1, 422 aa)
  phosphoenolpyruvate + UDP-N-acetyl-alpha-D-glucosamine = UDP-N-acetyl-3-O-(1-carboxyvinyl)-alpha-D-glucosamine + phosphate
- MurB, UDP-N-acetylmuramate dehydrogenase (COG0812; 1.3.1.98): ROSMUCSMR3_RS05080 (WP_198385579.1, 314 aa)
  UDP-N-acetyl-alpha-D-muramate + NADP(+) = UDP-N-acetyl-3-O-(1-carboxyvinyl)-alpha-D-glucosamine + NADPH + H(+)
- MurC, UDP-N-acetylmuramate-alanine ligase (COG0773; EC 6.3.2.8): ROSMUCSMR3_RS05090 (WP_081506642.1, 467 aa)
  UDP-N-acetyl-alpha-D-muramate + L-alanine + ATP = UDP-N-acetyl-alpha-D-muramoyl-L-alanine + ADP + phosphate + H(+)
- MurD, UDP-N-acetylmuramoylalanine-D-glutamate ligase (COG0771; EC 6.3.2.9): ROSMUCSMR3_RS05250 (WP_081506659.1, 469 aa)
  UDP-N-acetyl-alpha-D-muramoyl-L-alanine + D-glutamate + ATP = UDP-N-acetyl-alpha-D-muramoyl-L-alanyl-D-glutamate + ADP + phosphate + H(+)
- MurE, UDP-N-acetylmuramyl tripeptide synthase (COG0769; EC 6.3.2.13): ROSMUCSMR3_RS18035 (WP_008280307.1, 493 aa)
  UDP-N-acetyl-alpha-D-muramoyl-L-alanyl-D-glutamate + meso-2,6-diaminopimelate + ATP = UDP-N-acetyl-alpha-D-muramoyl-L-alanyl-gamma-D-glutamyl-meso-2,6-diaminopimelate + ADP + phosphate + H(+)
- MurF, UDP-N-acetylmuramyl pentapeptide synthase (COG0770; EC 6.3.2.10): ROSMUCSMR3_RS18040 (WP_081508258.1, 478 aa)
  UDP-N-acetyl-alpha-D-muramoyl-L-alanyl-gamma-D-glutamyl-L-lysine + D-alanyl-D-alanine + ATP = UDP-N-acetyl-alpha-D-muramoyl-L-alanyl-gamma-D-glutamyl-L-lysyl-D-alanyl-D-alanine + ADP + phosphate + H(+)
- Rfe, UDP-N-acetylmuramyl pentapeptide phosphotransferase/UDP-N-acetylglucosamine-1-phosphate transferase (COG0472; EC 2.7.8.13): ROSMUCSMR3_RS18045 (WP_008280309.1, 360 aa)
  UDP-N-acetyl-alpha-D-muramoyl-L-alanyl-gamma-D-glutamyl-L-lysyl-D-alanyl-D-alanine + di-trans,octa-cis-undecaprenyl phosphate = Mur2Ac(oyl-L-Ala-gamma-D-Glu-L-Lys-D-Ala-D-Ala)-di-trans,octa-cis-undecaprenyl diphosphate + UMP
- MurG, UDP-N-acetylglucosamine:LPS N-acetylglucosamine transferase (COG0707; EC 2.4.1.227): ROSMUCSMR3_RS05095 (WP_081506643.1, 368 aa)
  Mur2Ac(oyl-L-Ala-gamma-D-Glu-L-Lys-D-Ala-D-Ala)-di-trans,octa-cis-undecaprenyl diphosphate + UDP-N-acetyl-alpha-D-glucosamine = beta-D-GlcNAc-(1->4)-Mur2Ac(oyl-L-Ala-gamma-D-Glu-L-Lys-D-Ala-D-Ala)-di-trans,octa-cis-undecaprenyl diphosphate + UDP + H(+)
- MurI, Glutamate racemase (COG0796; EC 5.1.1.3): ROSMUCSMR3_RS02725 (WP_008283189.1, 270 aa)
  L-glutamate = D-glutamate
- DdlA, D-alanine-D-alanine ligase (COG1181; EC 6.3.2.4): ROSMUCSMR3_RS05075 (WP_198385578.1, 307 aa)
  2 D-alanine + ATP = D-alanyl-D-alanine + ADP + phosphate + H(+)
- Alr, Alanine racemase (COG0787; EC 5.1.1.1): ROSMUCSMR3_RS00795 (WP_081506142.1, 345 aa)
  L-alanine = D-alanine
